EMBL GEMs Algoriphagus vanfongensis DSM 17529: genome-scale metabolic model of Algoriphagus vanfongensis DSM 17529
Built automatically with CarveMe from the RefSeq genome (Machado et al. 2018, PMID 30192979).

The model has 1480 reactions, 1083 metabolites and 673 genes. Metabolites by compartment: cytosol 779, periplasm 163, extracellular space 141.
The model file names no subsystems; reactions are grouped by the subsystem or pathway that their identifiers have in BiGG, VMH, KEGG or MetaCyc, so a group may be only a fragment of its pathway.

Subsystems (reactions, genes):
- Exchange and demand reactions: 140, 0
- Cofactor and Prosthetic Group Biosynthesis: 110, 97
- Cell Envelope Biosynthesis: 109, 35
- Nucleotide Salvage Pathway: 91, 45
- Glycerophospholipid metabolism: 88, 12
- Transport, Inner Membrane: 83, 24
- Alternate Carbon Metabolism: 77, 63
- Transport, Outer Membrane Porin: 69, 5
- Transport: 47, 35
- Membrane Lipid Metabolism: 42, 18
- Transport, extracellular: 37, 26
- Murein Recycling: 30, 18
- Inorganic Ion Transport and Metabolism: 28, 15
- Arginine and proline metabolism: 23, 20
- Purine and Pyrimidine Biosynthesis: 22, 21
- Valine, leucine, and isoleucine metabolism: 19, 16
- Glycolysis / Gluconeogenesis: 19, 29
- Tyrosine, Tryptophan, and Phenylalanine Metabolism: 19, 23
- Lipopolysaccharide Biosynthesis / Recycling: 19, 14
- Methionine Metabolism: 18, 14
- Reactions with no subsystem: 18, 13
- Transport, Outer Membrane: 16, 8
- Lysine metabolism: 16, 9
- Oxidative Phosphorylation: 16, 20
- Amino acids and related molecules: 15, 11
- Histidine metabolism: 15, 15
- Folate Metabolism: 13, 10
- Pentose phosphate pathway: 13, 14
- Citric Acid Cycle: 12, 14
- Cysteine Metabolism: 12, 19
- Threonine and Lysine Metabolism: 12, 18
- Murein Biosynthesis: 12, 5
- Glycine and Serine Metabolism: 10, 13
- Membrane Metabolism: 10, 1
- Nitrogen metabolism: 8, 8
- Tyrosine metabolism: 7, 5
- Glutamate metabolism: 7, 10
- Lipids: 6, 6
- Alanine and Aspartate Metabolism: 6, 8
- Carbohydrates and related molecules: 6, 3
- Fatty Acid Metabolism: 6, 1
- NAD Metabolism: 6, 5
- Pyruvate metabolism: 5, 3
- Sulfur metabolism: 5, 4
- Valine, leucine and isoleucine degradation: 5, 2
- Glucan Metabolism: 5, 2
- Anaplerotic Reactions: 5, 6
- 4 hydroxyphenylacetate catabolism: 4, 2
- Nucleotide Metabolism: 4, 4
- Amino Acid Metabolism: 4, 3
- Methylglyoxal Metabolism: 4, 6
- Central Metabolism: 4, 8
- Riboflavin metabolism: 3, 3
- Vitamins and Cofactor Biosynthesis: 3, 3
- TCA cycle: 3, 5
- Starch and sucrose metabolism: 3, 1
- Other Amino Acid Metabolism: 3, 4
- Pyrimidine metabolism: 3, 2
- Glyoxylate and dicarboxylate metabolism: 3, 4
- Galactose metabolism: 3, 1
- Glycine, serine, alanine, and threonine metabolism: 3, 2
- Glyoxylate Metabolism: 3, 2
- Fatty Acid Degradation: 2, 4
- Propanoate metabolism: 2, 2
- Nucleotides and nucleic acids: 2, 1
- Nucleotides: 2, 3
- Glycerolipid metabolism: 2, 3
- Redox Metabolism: 2, 4
- Glycine, serine and threonine metabolism: 2, 1
- Alternate Carbon and Nitrogen source, Amines and Polyamines Metabolism: 2, 2
- Folate biosynthesis: 2, 2
- Polyprenyl Metabolism: 2, 1
- Energy Metabolism: 2, 1
- Glutathione metabolism: 2, 2
- Biomass and maintenance functions: 2, 3
- Gluconeogenesis: 2, 1
- Respiration: 2, 2
- Fructose and mannose metabolism: 2, 2
- Aromatic Compound degradation: 2, 1
- Ubiquinone and other terpenoid-quinone biosynthesis: 1, 1
- Urea cycle and metabolism of amino groups: 1, 1
- Aminosugars metabolism: 1, 0
- IMP Biosynthesis: 1, 2
- Stickland Reaction: 1, 1
- Starch metabolism: 1, 1
- Phenylalanine, tyrosine and tryptophan biosynthesis: 1, 2
- Urea cycle/amino group metabolism: 1, 1
- Transport, ABC system: 1, 0
- Purine metabolism: 1, 1
- Lysine biosynthesis: 1, 1
- UTP/CTP de novo Synthesis: 1, 1
- Tetrahydrobiopterin: 1, 1
- Cellulose Metabolism: 1, 1
- Fatty acid synthesis: 1, 0
- Photosynthesis: 1, 0
- One carbon pool by folate: 1, 2
- Glycogen Metabolism: 1, 1
- Butanoate metabolism: 1, 2
- Citrate cycle (TCA cycle): 1, 1
- Respiratory chain: 1, 1
- Laminarine Metabolism: 1, 1
- Terpenoid backbone biosynthesis: 1, 1
- 1 2 Propanediol Catabolism: 1, 0
- Nicotinate and nicotinamide metabolism: 1, 1
- Other: 1, 0
- Nitrite metabolism: 1, 1
- Aromatic Acid Breakdown: 1, 1
- Homogentisate Pathway: 1, 1
- Vitamin B6 metabolism: 1, 1
- Pyridoxine Metabolism: 1, 1
- Alternate Carbon source: 1, 0
- Secondary transporters: 1, 0
- Cofactor Metabolism: 1, 0
- SUCC transport: 1, 1
- Phosphate and sulfur: 1, 1
- Cofactor and Prosthetic Group Metabolism: 1, 3
- Tryptophan metabolism: 1, 1
- Aminosugar metabolism: 1, 1

Biomass reaction Biomass reaction: 0.000215957 10-Formyltetrahydrofolate + 0.497466 L-Alanine + 0.000215957 S-Adenosyl-L-methionine + 0.286451 L-Arginine + 0.233442 L-Asparagine + 0.233442 L-Aspartate + 52.4155 ATP + 0.00504062 Calcium + 0.00504062 Chloride + 0.000557809 Coenzyme A + 9.68419e-05 Co2+ + 0.129292 CTP + 0.000686609 Cu2+ + 0.0886878 L-Cysteine + 0.0253397 DATP + 0.0261638 DCTP + 0.0261638 DGTP + 0.0253397 DTTP + 0.000215957 Flavin adenine dinucleotide oxidized + 0.00650293 Fe2+ + 0.00756142 Fe3+ + 0.254849 L-Glutamine + 0.254849 L-Glutamate + 0.59329 Glycine + 0.208303 GTP + 47.0666 H2O + 0.0917461 L-Histidine + 0.281354 L-Isoleucine + 0.189029 Potassium + 0.436303 L-Leucine + 0.332324 L-Lysine + 0.148832 L-Methionine + 0.00840103 Magnesium + 0.000215957 5,10-Methylenetetrahydrofolate + 0.000669178 Mn2+ + 9.68419e-05 Menaquinol 8 + 0.00177318 Nicotinamide adenine dinucleotide + 0.000432883 Nicotinamide adenine dinucleotide phosphate + 0.179414 L-Phenylalanine + 0.214074 L-Proline + 0.000215957 Pyridoxal 5'-phosphate + 0.000215957 Riboflavin + 0.208977 L-Serine + 0.004201 Sulfate + 0.000215957 5,6,7,8-Tetrahydrofolate + 0.000215957 Thiamine diphosphate + 0.245675 L-Threonine + 0.0550478 L-Tryptophan + 0.133541 L-Tyrosine + 0.0968419 Undecaprenyl-diphospho-N-acetylmuramoyl-(N-acetylglucosamine)-L-ala-D-glu-meso-2,6-diaminopimeloyl-D-ala-D-ala + 0.139553 UTP + 0.409798 L-Valine + 0.000330231 Zinc => 52.2462 ADP + 52.2462 H+ + 52.242 Phosphate + 0.749462 Diphosphate